Pathway: Cyanoamino acid metabolism - Lactobacillus johnsonii DPC 6026
KEGG pathway ljh00460
Organism: Lactobacillus johnsonii DPC 6026 (Prokaryotes > Bacteria > Bacilli > Lactobacillus)
Projected from a reference pathway through KEGG orthologs, so not all of it need apply to this organism.
Class: Metabolism > Metabolism of other amino acids

## Reactions
L-Aspartate => L-Asparagine. ATP + L-Aspartate + Ammonia <=> AMP + Diphosphate + L-Asparagine (R00483, EC 6.3.1.1). Catalysed by aspartate--ammonia ligase: LJP_1702.
L-Asparagine => L-Aspartate. L-Asparagine + H2O <=> L-Aspartate + Ammonia (R00485, EC 3.5.1.1). Catalysed by L-asparaginase: LJP_0839.
Glycine <=> L-Serine. 5,10-Methylenetetrahydrofolate + Glycine + H2O <=> Tetrahydrofolate + L-Serine (R00945, EC 2.1.2.1). Catalysed by glycine hydroxymethyltransferase: LJP_0272.
